adenine and adenosine salvage II

Organism: Corchorus capsularis
Source: CcapsularisCyc enzyme list, placed on PMN pathways by enzyme name (computationally predicted pathway/genome database)

Identifier: PWY-6605
Synonyms: adenosine nucleosides salvage II
Pathway class: Adenine and Adenosine Salvage
Linked pathways: adenosine -> adenosine nucleotides degradation II
Evidence in the reference record: experimental

Summary (from the reference record of this pathway):
Adenosine nucleotides can be synthesized de novo. In that route AMP (AMP) is synthesized via inosine-5'-phosphate (IMP) and adenylo-succinate, which is converted to AMP by the action of adenylosuccinate lyase (see adenosine nucleotides de novo biosynthesis). Note that the free base adenine or the ribonucleoside adenosine are not produced via the de novo pathway. Many organisms can also recycle adenosine nucleotides by a combination of degradation and salvage pathways. The degradation pathways are responsible for the conversion of the nucleotides to the nucleoside (adenosine) and free base form (adenine), and further degradation to compounds that can be catabolized to basic building blocks (for example, see adenosine nucleotides degradation II). The pathway described here is found in both prokaryotic and eukaryotic organisms. In it the purine nucleoside is first hydrolyzed to ribose and an adenine base by nucleoside hydrolases. The bases are then converted to the mononucleotide form AMP by adenine-guanine phosphoribosyltransferase, which utilizes 5-phospho-α-D-ribose 1-diphosphate. The pathway has been described in both prokaryotes [PMID 4328693, 11027694] and green plants [PMID 861230, 12010467]. Other routes from adenosine to AMP are described in adenine and adenosine salvage I and adenine and adenosine salvage VI.

Reaction steps:
1. H2O + adenosine => D-ribofuranose + adenine (EC 3.2.2.7; ADENOSINE-NUCLEOSIDASE-RXN)
   enzyme: adenosine nucleosidase, encoded by CCACVL1_22859, CCACVL1_28355
2. adenine + 5-phospho-α-D-ribose 1-diphosphate => AMP + diphosphate (EC 2.4.2.7; ADENPRIBOSYLTRAN-RXN)
   enzyme: adenine phosphoribosyltransferase, encoded by CCACVL1_02854, CCACVL1_27846, CCACVL1_21743, CCACVL1_23345

Genes (6): CCACVL1_22859, CCACVL1_28355, CCACVL1_02854, CCACVL1_27846, CCACVL1_21743, CCACVL1_23345
